Vesicle trafficking > post-Golgi trafficking > vesicle tethering > RAB-GTPase activities > H-class RAB GTPase
Medicago truncatula, MapMan bin assignment (PLAZA 5.0)

Identifier: 22.3.4.1.8
Parent bin: Vesicle trafficking > post-Golgi trafficking > vesicle tethering > RAB-GTPase activities

Genes assigned to this bin (4):
Medtr3g087160, Medtr4g098950, Medtr5g013900, Medtr8g090215
